A KEGG organism pathway
Organism: Phalacrocorax aristotelis (European shag) (Eukaryotes > Animals > Birds > other Neoaves)
The steps and any description are KEGG's general ones. This genome's genes are matched to them by orthology.
Only part of this genome's gene assignments is listed here.

## Genes
  142060158: actin beta/gamma 1 [K05692]
  ACTB (142062458): actin beta/gamma 1 [K05692]
  ACTG1 (142065495): actin beta/gamma 1 [K05692]
  MYL1 (142057644): myosin light chain 1 [K05738]
  142048727: tubulin alpha-1C chain [K07374]
  142057363: tubulin alpha-5 chain [K07374]
  142067246: tubulin alpha-1C chain-like [K07374]
  142051173: tubulin beta [K07375]
  142053057: tubulin beta [K07375]
  142053058: tubulin beta [K07375]
  TUBB6 (142053278): tubulin beta [K07375]
  TUBB3 (142061123): tubulin beta [K07375]
  TUBB1 (142064142): tubulin beta [K07375]
  TUBB4B (142065849): tubulin beta [K07375]
  MYO3A (142052470): myosin III [K08834; EC 2.7.11.1]
  MYO3B (142057016): myosin III [K08834; EC 2.7.11.1]
  142048449: tropomyosin 3 [K09290]
  TPM2 (142050301): tropomyosin 3 [K09290]
  MYL2 (142064680): myosin regulatory light chain 2 [K10351]
  MYH9 (142048879): myosin heavy chain 9/10/11/14 [K10352]
  MYH11 (142062587): myosin heavy chain 9/10/11/14 [K10352]
  MYH10 (142065372): myosin heavy chain 9/10/11/14 [K10352]
  ACTA1 (142055498): actin, alpha skeletal muscle [K10354]
  MYO5B (142049637): myosin V [K10357]
  142049736: myosin V [K10357]
  MYO5C (142060298): myosin V [K10357]
  MYO5A (142060309): myosin V [K10357]
  MYO6 (142054490): myosin VI [K10358]
  MYO7A (142067138): myosin VIIa [K10359]
  MYO15A (142062416): myosin XV [K10361]
  MYO15B (142065406): myosin XV [K10361]
  MYO18B (142065023): myosin XVIII [K10362]
  MYO18A (142066257): myosin XVIII [K10362]
  CAPZA2 (142051718): F-actin-capping protein subunit alpha [K10364]
  CAPZA3 (142055155): F-actin-capping protein subunit alpha [K10364]
  CAPZA1 (142067146): F-actin-capping protein subunit alpha [K10364]
  CAPZB (142066602): F-actin-capping protein subunit beta [K10365]
  TNNI1 (142067245): troponin I, slow skeletal muscle [K10371]
  TPM1 (142060225): tropomyosin 1 [K10373]
  TPM4 (142049766): tropomyosin 4 [K10375]
  TUBG1 (142067977): tubulin gamma [K10389]
  TUBD1 (142066206): tubulin delta [K10390]
  TUBE1 (142054655): tubulin epsilon [K10391]
  KIF1A (142060082): kinesin family member 1 [K10392]
  KIF1B (142066656): kinesin family member 1 [K10392]
  KIF3A (142061629): kinesin family member 3A [K10394]
  KIF4A (142063168): kinesin family member 4 [K10395]
  KIF5A (142048565): kinesin family member 5 (plus-end-directed kinesin ATPase) [K10396; EC 5.6.1.3]
  KIF5B (142052432): kinesin family member 5 (plus-end-directed kinesin ATPase) [K10396; EC 5.6.1.3]
  KIF5C (142057195): kinesin family member 5 (plus-end-directed kinesin ATPase) [K10396; EC 5.6.1.3]
  KIF12 (142066287): kinesin family member 12 [K10399]
  KIF15 (142052818): kinesin family member 15 [K10400]
  KIF18A (142057952): kinesin family member 18A [K10401]
  142053417: kinesin family member 20 [K10402]
  KIF20A (142061419): kinesin family member 20 [K10402]
  KIF20B (142063730): kinesin family member 20 [K10402]
  KIF26B (142055420): kinesin family member 26 [K10404]
  KIF26A (142062088): kinesin family member 26 [K10404]
  KIFC3 (142061217): kinesin family member C2/C3 [K10406]
  142055075: kinesin light chain [K10407]
  KLC1 (142062077): kinesin light chain [K10407]
  DNAH5 (142053121): dynein axonemal heavy chain [K10408]
  142053209: dynein axonemal heavy chain [K10408]
  DNAH14 (142055185): dynein axonemal heavy chain [K10408]
  DNAH8 (142055823): dynein axonemal heavy chain [K10408]
  DNAH7 (142057590): dynein axonemal heavy chain [K10408]
  DNAH12 (142058617): dynein axonemal heavy chain [K10408]
  DNAH1 (142058673): dynein axonemal heavy chain [K10408]
  DNAH3 (142062564): dynein axonemal heavy chain [K10408]
  DNAH10 (142064865): dynein axonemal heavy chain [K10408]
  DNAH17 (142065486): dynein axonemal heavy chain [K10408]
  DNAI1 (142050393): dynein axonemal intermediate chain 1 [K10409]
  DYNC1H1 (142062046): dynein cytoplasmic 1 heavy chain [K10413]
  DYNC1I1 (142052580): dynein cytoplasmic 1 intermediate chain [K10415]
  DYNC1I2 (142057443): dynein cytoplasmic 1 intermediate chain [K10415]
  DYNC2LI1 (142055286): dynein cytoplasmic 2 light intermediate chain [K10417]
  142060936: dynein light chain roadblock-type [K10419]
  142060937: dynein light chain roadblock-type [K10419]
  DYNLRB1 (142064246): dynein light chain roadblock-type [K10419]
  DYNLT1 (142054796): dynein light chain Tctex-type 1/3 [K10420]
  DYNLT3 (142059289): dynein light chain Tctex-type 1/3 [K10420]
  142048569: dynactin 2 [K10424]
  DCTN2 (142048570): dynactin 2 [K10424]
  DCTN3 (142050282): dynactin 3 [K10425]
  DCTN4 (142061518): dynactin 4 [K10426]
  DCTN5 (142062341): dynactin 5 [K10427]
  DCTN6 (142055975): dynactin 6 [K10428]
  DNAI2 (142065284): dynein axonemal intermediate chain 2 [K11143]
  CENPE (142056251): centromeric protein E [K11498]
  TNNC2 (142063943): troponin C, skeletal muscle [K12042]
  TNNI2 (142057806): troponin I, fast skeletal muscle [K12043]
  142051145: troponin I, cardiac muscle [K12044]
  TNNT2 (142067095): troponin T, cardiac muscle [K12045]
  142057996: actin, alpha cardiac muscle [K12314]
  ACTC1 (142061801): actin, alpha cardiac muscle [K12314]
  MYO10 (142053112): myosin X [K12559]
  142057380: myosin X [K12559]
  MYL3 (142052282): myosin light chain 3 [K12749]
  MYL4 (142068036): myosin light chain 4 [K12750]
  MYL6 (142048746): myosin light chain 6 [K12751]
  MYL7 (142068219): myosin regulatory light chain 7 [K12754]
  MYL9 (142064004): myosin regulatory light chain 9 [K12755]
  MYL10 (142066158): myosin regulatory light chain 10 [K12756]
  STARD9 (142062756): StAR-related lipid transfer protein 9 [K16491]
  HOOK3 (142050450): protein HOOK3 [K16536]
  ACTR1A (142063478): centractin [K16575]
  ACTR10 (142062164): actin-related protein 10 [K16576]
  BICDL1 (142064842): BICD family-like cargo adapter [K16756]
  KIF23 (142060520): kinesin family member 23 [K17387]
  MYO16 (142056228): myosin XVI [K17481]
  KIF13A (142052981): kinesin family member 13 [K17914]
  KIF13B (142054238): kinesin family member 13 [K17914]
  KIF14 (142059021): kinesin family member 14 [K17915]
  KIF25 (142055545): kinesin family member 25 [K18627]
  KIF7 (142060406): kinesin family member 7 [K18806]
  KIF3B (142063970): kinesin family member 3B [K20196]
  KIF3C (142054173): kinesin family member 3C [K20197]
  MYO7B (142059980): myosin VIIb [K21868]
  KIF21A (142051793): kinesin family member 21 [K24185]
  KIF21B (142067029): kinesin family member 21 [K24185]
  KIF27 (142050281): kinesin family member 27 [K24186]
  142065113: myosin heavy chain, skeletal muscle, adult [K24220]
  DNAI3 (142059318): dynein axonemal intermediate chain 3 [K24722]
  DNAI4 (142059062): dynein axonemal intermediate chain 4 [K24723]
  KIFAP3 (142058945): kinesin-associated protein 3 [K25388]
  DYNLT2 (142055533): dynein light chain Tctex-type 2 [K25419]
  DYNLT4 (142058375): dynein light chain Tctex-type 4 [K25420]
  DYNLT5 (142059065): dynein light chain Tctex-type 5 [K25421]
  MYO19 (142065964): myosin XIX [K25838]
  KIF18B (142067776): kinesin family member 18B [K26156]
  KIF19 (142065257): kinesin family member 19 [K26157]

The pathway described above: Motor proteins - Phalacrocorax aristotelis (European shag)
KEGG pathway parx04814
Class: Cellular Processes > Cell motility
